Organism: Serinibacter arcticus. Proteins placed by automatic annotation (unreviewed entries).

Sub-pathway: S-adenosyl-L-methionine from L-methionine
Step 1 of 1: methionine adenosyltransferase (EC 2.5.1.6). Genes: metK (SERN_2289, A0A4Z1DYU8)
  L-methionine + ATP + H2O = S-adenosyl-L-methionine + phosphate + diphosphate [RHEA:21080]

Pathway: S-adenosyl-L-methionine biosynthesis (amino-acid biosynthesis) in Serinibacter arcticus.
